Valine, leucine and isoleucine degradation in Catalinimonas alkaloidigena DSM 25186
Subsystem of EMBL GEMs Catalinimonas alkaloidigena DSM 25186, a genome-scale metabolic model of Catalinimonas alkaloidigena DSM 25186. It holds 5 reactions and 3 genes.
The model file names no subsystems; reactions are grouped by the subsystem or pathway that their identifiers have in BiGG, VMH, KEGG or MetaCyc, so a group may be only a fragment of its pathway.

1. 3-hydroxyacyl-CoA dehydratase (3-hydroxyisobutyryl-CoA) (mitochondria), EC 4.2.1.17
   H2O + 2-Methylprop-2-enoyl-CoA -> (S)-3-Hydroxyisobutyryl-CoA  (cytosol)

2. 2 Methylprop 2 enoyl CoA  2 Methylbut 2 enoyl CoA, EC 4.2.1.17
   H2O + Trans-2-Methylbut-2-enoyl-CoA <-> (S)-3-Hydroxy-2-methylbutyryl-CoA  (cytosol)
   Genes: WP_089681292.1

3. 3 hydroxyacyl CoA dehydrogenase  2 Methylacetoacetyl CoA, EC 1.1.1.35
   Nicotinamide adenine dinucleotide + (S)-3-Hydroxy-2-methylbutyryl-CoA <-> H+ + Nicotinamide adenine dinucleotide - reduced + 2-Methyl-3-acetoacetyl-CoA  (cytosol)
   Genes: WP_089681590.1

4. 2-Methylacetyl-CoA thiolase, EC 2.3.1.9
   Coenzyme A + 2-Methyl-3-acetoacetyl-CoA -> Acetyl-CoA + Propanoyl-CoA  (cytosol)
   Genes: WP_089681591.1

5. 2-oxoisovalerate dehydrogenase (acylating; 3-methyl-2-oxopentanoate), EC 1.2.1.25
   (S)-3-Methyl-2-oxopentanoate + Coenzyme A + Nicotinamide adenine dinucleotide -> CO2 + Nicotinamide adenine dinucleotide - reduced + 2-Methylbutanoyl-CoA  (cytosol)